RNA processing > RNA surveillance > exosome complex > EXO9 core complex > component RRP45
Amborella trichopoda, MapMan bin assignment (PLAZA 5.0)

Identifier: 16.4.1.1.5
Parent bin: RNA processing > RNA surveillance > exosome complex > EXO9 core complex

Genes assigned to this bin (1):
- ATR0752G201
